CTP biosynthesis via de novo pathway in Fodinibius salipaludis

Class: Pyrimidine metabolism. Proteins placed by automatic annotation (unreviewed entries).

Sub-pathway: UDP from UMP (UMPK route)
Step 1 of 1: UMP kinase (EC 2.7.4.22). Genes: pyrH (CK503_07660, A0A2A2G903)
  UMP + ATP = UDP + ADP [RHEA:24400]

Sub-pathway: CTP from UDP
Step 2 of 2: CTP synthase (glutamine hydrolyzing) (EC 6.3.4.2). Genes: pyrG (CK503_11615, A0A2A2G7W5)
  UTP + L-glutamine + ATP + H2O = CTP + L-glutamate + ADP + phosphate + 2 H(+) [RHEA:26426]
  L-glutamine + H2O = L-glutamate + NH4(+) [RHEA:15889]
  UTP + NH4(+) + ATP = CTP + ADP + phosphate + 2 H(+) [RHEA:16597]
